Amino acid metabolism > degradation > threonine > threonine aldolase
Ostreococcus lucimarinus, MapMan bin assignment (Mercator4 X4, Ensembl Plants 39)

Identifier: 4.2.5.1
Parent bin: Amino acid metabolism > degradation > threonine

Genes assigned to this bin (1):
- OSTLU_33121 (hypothetical protein)
